Organism: Mus musculus (translated from human by orthology)

Regulation collected from pathway and interaction resources:
- Binding partners, no direction known: Adrb1 [HPRD, LMPID; PMID 15086532, 23441177]; Calcr [HPRD, LMPID; PMID 15086532, 23441177]; Cbx8 [HuRI, IntAct; PMID 25416956, 32296183]; Cfap206 [HuRI, IntAct; PMID 25416956, 32296183]; Chrm1 [HPRD, LMPID; PMID 15086532, 23441177]; Htt [HPRD, IntAct, SPIKE; PMID 15383276, 32814053, 16713569]; Lrif1 [Lit-BM-17, SPIKE; PMID 15383276]; Tcf25 [HINT, HuRI, IntAct; PMID 33961781, 35271311, 25416956, 31515488, 32296183]; Txn2 [HuRI, IntAct; PMID 21988832, 32296183]; Ywhag [HINT, IntAct; PMID 35271311, 32814053]

Target: Gprasp2
Identifier: Q8BUY8
Protein name: G protein-coupled receptor-associated sorting protein 2